AGORA2 Anaerovorax odorimutans DSM 5092: Folate metabolism
Organism: Anaerovorax odorimutans DSM 5092
20 reactions and 13 genes.

reaction | equation | compartment | EC | gene rule | PMID
4-amino-4-deoxychorismate synthase | chorismate + L-glutamine => 4-amino-4-deoxychorismate + L-glutamate | cytosol | 2.6.1.85 | K292_RS0102640 | -
dihydrofolate synthase | ATP + Dihydropteroate + L-glutamate => ADP + 7,8-Dihydrofolate + H+ + phosphate | cytosol | 6.3.2.12 | K292_RS0107175 and K292_RS0107175 | -
dihydrofolate reductase | 7,8-Dihydrofolate + NADP+ <=> Folate + NADPH | cytosol | 1.5.1.3 | K292_RS0110070 | -
Dihydrofolate Reductase | 7,8-Dihydrofolate + H+ + NADPH <=> NADP+ + 5,6,7,8-Tetrahydrofolate | cytosol | 1.5.1.3 | K292_RS0110070 | -
TetrahydrofolateL-glutamate gamma-ligase (ADP-forming) | ATP + L-glutamate + 5,6,7,8-Tetrahydrofolate => ADP + H+ + phosphate + Tetrahydrofolyl-[Glu](2) | cytosol | 6.3.2.17 | K292_RS0107175 and K292_RS0107175 | -
Formate-Tetrahydrofolate Ligase | ATP + Formate + 5,6,7,8-Tetrahydrofolate => 10-Formyltetrahydrofolate + ADP + phosphate | cytosol | 6.3.2.17 | K292_RS0101500 | -
Folylpolyglutamate Synthetase (10Fthf) | 10-Formyltetrahydrofolate + ATP + 4 L-glutamate => 10-formyltetrahydrofolate-[Glu](5) + ADP + 3 H2O + H+ + phosphate | cytosol | 6.3.2.17 | K292_RS0107175 and K292_RS0107175 | -
Methenyltetrahydrofolate Cyclohydrolase | H2O + 5,10-Methenyltetrahydrofolate <=> 10-Formyltetrahydrofolate + H+ | cytosol | 3.5.4.9 | K292_RS0101500 or (K292_RS0101505 and K292_RS0101505) | -
alkaline phosphatase (Dihydroneopterin) | 7,8-dihydroneopterin 3-triphosphate(4-) + 3 H2O => Dihydroneopterin + 2 H+ + 3 phosphate | cytosol | 3.1.3.1 | K292_RS0104615 | -
dihydropteroate synthase | 2-Amino-4-hydroxy-6-hydroxymethyl-7,8-dihydropteridine + 4-Aminobenzoate => Dihydropteroate + H2O | cytosol | 2.5.1.15 | K292_RS0104620 | -
Formiminotetrahydrofolate Cyclodeaminase (Ec 4.3.1.4) | 5-Formiminotetrahydrofolate + 2 H+ <=> 5,10-Methenyltetrahydrofolate + Ammonium | cytosol | 3.2.1.18 | K292_RS0113990 | -
Methylenetetrahydrofolate Dehydrogenase (NADP) | 5,10-Methylenetetrahydrofolate + NADP+ <=> 5,10-Methenyltetrahydrofolate + NADPH | cytosol | 1.5.1.5 | K292_RS0101505 and K292_RS0101505 | -
5-Formethyltetrahydrofolate Cyclo-Ligase | 5-formyltetrahydrofolate(2-) + ATP => ADP + 5,10-Methenyltetrahydrofolate + phosphate | cytosol | 6.3.3.2 | K292_RS18090 | -
2-amino-4-hydroxy-6-hydroxymethyldihydropteridine diphosphokinase | 2-Amino-4-hydroxy-6-hydroxymethyl-7,8-dihydropteridine + ATP => 2-Amino-4-hydroxy-6-hydroxymethyl-7,8-dihydropteridine diphosphate + AMP + H+ | cytosol | 2.7.6.3 | K292_RS0104625 | -
dihydropteroate synthase | 2-Amino-4-hydroxy-6-hydroxymethyl-7,8-dihydropteridine diphosphate + 4-Aminobenzoate => Dihydropteroate + Diphosphate | cytosol | 2.5.1.15 | K292_RS0104620 | -
methylenetetrahydrofolate reductase NADPH2 | 5-Methyltetrahydrofolate + NADP+ <=> 2 H+ + 5,10-Methylenetetrahydrofolate + NADPH | cytosol | 1.5.1.20 | K292_RS0114530 or K292_RS0109510 | -
GTP 7, 8-8, 9-Dihydrolase | GTP + H2O => Formamidopyrimidine nucleoside triphosphate | cytosol | 3.5.4.16 | K292_RS0115220 | -
Formamidopyrimidine Nucleoside Triphosphate 7, 8-8, 9-Dihydrolase | Formamidopyrimidine nucleoside triphosphate + H2O => 2,5-Diaminopyrimidine nucleoside triphosphate + Formate + H+ | cytosol | 3.5.4.16 | K292_RS0115220 | -
GTP 7, 8-8, 9-Dihydrolase | 2,5-Diaminopyrimidine nucleoside triphosphate => 2,5-Diamino-6-(5-triphosphoryl-3,4-trihydroxy-2-oxopentyl)- amino-4-oxopyrimidine | cytosol | 3.5.4.16 | K292_RS0115220 | -
2-Amino-4-Hydroxy-6- (Erythro-1, 2, 3-Trihydroxypropyl) Dihydropteridine Triphosphate 7, 8-8, 9-Dihydrolase | 7,8-dihydroneopterin 3-triphosphate(4-) + H2O => 2,5-Diamino-6-(5-triphosphoryl-3,4-trihydroxy-2-oxopentyl)- amino-4-oxopyrimidine | cytosol | 3.5.4.16 | K292_RS0115220 | -

Genes: K292_RS0102640, K292_RS0104615, K292_RS0110070, K292_RS0107175, K292_RS0104620, K292_RS0113990, K292_RS18090, K292_RS0101500, K292_RS0104625, K292_RS0114530, K292_RS0109510, K292_RS0101505, K292_RS0115220